L-isoleucine biosynthesis in Pseudobutyrivibrio xylanivorans DSM 14809

Class: Amino-acid biosynthesis. Proteins placed by automatic annotation (unreviewed entries).

Sub-pathway: 2-oxobutanoate from L-threonine
Step 1 of 1: threonine ammonia-lyase (EC 4.3.1.19). Genes: SAMN02745725_01181 (A0A1M6EDF8)
  L-threonine = 2-oxobutanoate + NH4(+) [RHEA:22108]

Sub-pathway: L-isoleucine from 2-oxobutanoate
Step 1 of 4: acetolactate synthase (EC 2.2.1.6). Genes: SAMN02745725_00461 (A0A1M6BGA3), SAMN02745725_01023 (A0A1M6DT66), SAMN02745725_02555 (A0A1M6JBG3), SAMN02745725_02556 (A0A1M6JBK0)
  2 pyruvate + H(+) = (2S)-2-acetolactate + CO2 [RHEA:25249]
Step 2 of 4: ketol-acid reductoisomerase (NADP(+)) (EC 1.1.1.86); ketol-acid reductoisomerase [NAD(P)(+)] (EC 1.1.1.383). Genes: ilvC (SAMN02745725_00462, A0A1M6BGK1)
  (2R)-2,3-dihydroxy-3-methylbutanoate + NADP(+) = (2S)-2-acetolactate + NADPH + H(+) [RHEA:22068]
  (2R,3R)-2,3-dihydroxy-3-methylpentanoate + NADP(+) = (S)-2-ethyl-2-hydroxy-3-oxobutanoate + NADPH + H(+) [RHEA:13493]
Step 3 of 4: dihydroxy-acid dehydratase (EC 4.2.1.9). Genes: ilvD (SAMN02745725_01024, A0A1M6DTH8)
  (2R)-2,3-dihydroxy-3-methylbutanoate = 3-methyl-2-oxobutanoate + H2O [RHEA:24809]
  (2R,3R)-2,3-dihydroxy-3-methylpentanoate = (S)-3-methyl-2-oxopentanoate + H2O [RHEA:27694]
Step 4 of 4: branched-chain-amino-acid transaminase (EC 2.6.1.42). Genes: SAMN02745725_00050 (A0A1M6A130)
  L-valine + 2-oxoglutarate = 3-methyl-2-oxobutanoate + L-glutamate [RHEA:24813]
  L-leucine + 2-oxoglutarate = 4-methyl-2-oxopentanoate + L-glutamate [RHEA:18321]
  L-isoleucine + 2-oxoglutarate = (S)-3-methyl-2-oxopentanoate + L-glutamate [RHEA:24801]
